Wybutosine-tRNA(Phe) biosynthesis in Trichophyton soudanense CBS 452.61

Class: tRNA modification. Proteins placed by automatic annotation (unreviewed entries).

Member: tRNA(Phe) (4-demethylwyosine(37)-C(7)) aminocarboxypropyltransferase (EC 2.5.1.114). Genes: H105_03845 (A0A022XVZ8)
  4-demethylwyosine(37) in tRNA(Phe) + S-adenosyl-L-methionine = 4-demethyl-7-[(3S)-3-amino-3-carboxypropyl]wyosine(37) in tRNA(Phe) + S-methyl-5'-thioadenosine + H(+) [RHEA:36355]
Member: tRNA(Phe) {7-[3-amino-3-(methoxycarbonyl)propyl]wyosine(37)-N}-methoxycarbonyltransferase (EC 2.3.1.231); tRNA(Phe) [7-(3-amino-3-carboxypropyl)wyosine(37)-O]-methyltransferase (EC 2.1.1.290). Genes: H105_03850 (A0A022XW03)
  7-[(3S)-(3-amino-3-methoxycarbonyl)propyl]wyosine(37) in tRNA(Phe) + S-adenosyl-L-methionine + CO2 = wybutosine(37) in tRNA(Phe) + S-adenosyl-L-homocysteine + 2 H(+) [RHEA:37119]
  7-[(3S)-3-amino-3-carboxypropyl]wyosine(37) in tRNA(Phe) + S-adenosyl-L-methionine = 7-[(3S)-(3-amino-3-methoxycarbonyl)propyl]wyosine(37) in tRNA(Phe) + S-adenosyl-L-homocysteine [RHEA:36903]
